Pyridoxine 5'-phosphate biosynthesis in Erithacus rubecula

Class: Cofactor biosynthesis. Proteins placed by automatic annotation (unreviewed entries).

Sub-pathway: pyridoxine 5'-phosphate from D-erythrose 4-phosphate
Step 3 of 5: phosphoserine transaminase (EC 2.6.1.52). Genes: Psat1 (ERIRUB_R09733, A0A7K7GHT4)
  O-phospho-L-serine + 2-oxoglutarate = 3-phosphooxypyruvate + L-glutamate [RHEA:14329]
